Pathway: D-Amino acid metabolism - Nocardiopsis gilva
KEGG pathway ngv00470
Organism: Nocardiopsis gilva (Prokaryotes > Bacteria > Actinomycetota > Nocardiopsis)
The steps and any description are KEGG's general ones. This genome's genes are matched to them by orthology.
Class: Metabolism > Metabolism of other amino acids

[Reactions]
  cis-4-Hydroxy-D-proline => 1-Pyrroline-4-hydroxy-2-carboxylate. cis-4-Hydroxy-D-proline + Acceptor <=> 1-Pyrroline-4-hydroxy-2-carboxylate + Reduced acceptor (R11428, EC 1.5.99.-). Catalysed by D-hydroxyproline dehydrogenase subunit beta: CDO52_01655; D-hydroxyproline dehydrogenase subunit alpha: CDO52_01665.
  1-Pyrroline-4-hydroxy-2-carboxylate => 2,5-Dioxopentanoate. 1-Pyrroline-4-hydroxy-2-carboxylate + H2O <=> 2,5-Dioxopentanoate + Ammonia (R02280, EC 3.5.4.22). Catalysed by 1-pyrroline-4-hydroxy-2-carboxylate deaminase: CDO52_12675, CDO52_01670.
  cis-4-Hydroxy-D-proline => 1-Pyrroline-4-hydroxy-2-carboxylate. cis-4-Hydroxy-D-proline + Oxygen <=> 1-Pyrroline-4-hydroxy-2-carboxylate + Hydrogen peroxide (R04221, EC 1.4.3.3). Catalysed by D-amino-acid oxidase: CDO52_07155.
  D-Arginine => D-Ornithine. D-Arginine + H2O <=> D-Ornithine + Urea (R02458, EC 3.5.3.10). Catalysed by guanidinobutyrase / D-arginase: speB (CDO52_14455).
  D-Ornithine => 5-Amino-2-oxopentanoic acid. D-Ornithine + H2O + Oxygen <=> 5-Amino-2-oxopentanoic acid + Ammonia + Hydrogen peroxide (R02457, EC 1.4.3.3). Catalysed by D-amino-acid oxidase: CDO52_07155.
  D-Arginine => 5-Guanidino-2-oxopentanoate. D-Arginine + H2O + Oxygen <=> 5-Guanidino-2-oxopentanoate + Ammonia + Hydrogen peroxide (R02923, EC 1.4.3.3). Catalysed by D-amino-acid oxidase: CDO52_07155.
  L-Alanine <=> D-Alanine (R00401, EC 5.1.1.1). Catalysed by alanine racemase: alr (CDO52_24980).
  D-Alanine => D-Alanyl-D-alanine. ATP + 2 D-Alanine <=> ADP + Orthophosphate + D-Alanyl-D-alanine (R01150, EC 6.3.2.4). Catalysed by D-alanine-D-alanine ligase: CDO52_22330, CDO52_14590.
  D-Glutamine => D-Glutamate. D-Glutamine + H2O <=> D-Glutamate + Ammonia (R01579, EC 3.5.1.2). Catalysed by phosphoribosylformylglycinamidine synthase subunit PurQ / glutaminase: CDO52_03600.
  D-Glutamate => UDP-N-acetylmuramoyl-L-alanyl-D-glutamate. ATP + UDP-N-acetylmuramoyl-L-alanine + D-Glutamate <=> ADP + Orthophosphate + UDP-N-acetylmuramoyl-L-alanyl-D-glutamate (R02783, EC 6.3.2.9). Catalysed by UDP-N-acetylmuramoylalanine--D-glutamate ligase: CDO52_12070.
  L-Glutamate <=> D-Glutamate (R00260, EC 5.1.1.3). Catalysed by glutamate racemase: CDO52_10110.
  L-Proline <=> D-Proline (R01255, EC 5.1.1.4). Catalysed by proline racemase: CDO52_01675.
  D-Proline => 1-Pyrroline-2-carboxylate. D-Proline + Oxygen <=> 1-Pyrroline-2-carboxylate + Hydrogen peroxide (R02894, EC 1.4.3.3). Catalysed by D-amino-acid oxidase: CDO52_07155.
  LL-2,6-Diaminoheptanedioate <=> meso-2,6-Diaminoheptanedioate (R02735, EC 5.1.1.7). Catalysed by diaminopimelate epimerase: CDO52_09880.
  meso-2,6-Diaminoheptanedioate => L-Lysine. meso-2,6-Diaminoheptanedioate <=> L-Lysine + CO2 (R00451, EC 4.1.1.20). Catalysed by diaminopimelate decarboxylase: lysA (CDO52_23220), CDO52_23290, CDO52_07845.
